(S)-3-hydroxy-3-methylglutaryl-CoA degradation in Paraburkholderia pallida

Class: Metabolic intermediate metabolism. Proteins placed by automatic annotation (unreviewed entries).

Sub-pathway: acetoacetate from (S)-3-hydroxy-3-methylglutaryl-CoA
Step 1 of 1: hydroxymethylglutaryl-CoA lyase (EC 4.1.3.4). Genes: E1956_01915 (A0A4P7CMF9)
  (3S)-3-hydroxy-3-methylglutaryl-CoA = acetoacetate + acetyl-CoA [RHEA:24404]
